Organism: Falsihalocynthiibacter arcticus. Proteins placed by automatic annotation (unreviewed entries).

Sub-pathway: L-threonine from L-aspartate
Step 1 of 5: aspartate kinase (EC 2.7.2.4). Genes: RC74_02370 (A0A126UW59)
  L-aspartate + ATP = 4-phospho-L-aspartate + ADP [RHEA:23776]
Step 2 of 5: aspartate-semialdehyde dehydrogenase (EC 1.2.1.11). Genes: asd (RC74_04695, A0A126UX82)
  L-aspartate 4-semialdehyde + phosphate + NADP(+) = 4-phospho-L-aspartate + NADPH + H(+) [RHEA:24284]
Step 5 of 5: threonine synthase (EC 4.2.3.1). Genes: RC74_02425 (A0A126UW29), RC74_12855 (A0A126V127)
  O-phospho-L-homoserine + H2O = L-threonine + phosphate [RHEA:10840]

Not placed at a step:
Other members. Genes: RC74_10505 (A0A126V197)

Pathway: L-threonine biosynthesis (amino-acid biosynthesis) in Falsihalocynthiibacter arcticus.
